Pathway: Phenylalanine metabolism - Pyricularia pennisetigena
KEGG pathway ppei00360
Organism: Pyricularia pennisetigena (Eukaryotes > Fungi > Ascomycetes > Sordariomycetes)
Projected from a reference pathway through KEGG orthologs, so not all of it need apply to this organism.
Class: Metabolism > Amino acid metabolism

[Reactions]
  (3S)-3-Hydroxyadipyl-CoA => 3-Oxoadipyl-CoA. (3S)-3-Hydroxyadipyl-CoA + NAD+ <=> 3-Oxoadipyl-CoA + NADH + H+ (R06941, EC 1.1.1.157). Catalysed by 3-hydroxybutyryl-CoA dehydrogenase: PpBr36_02344.
  Phenylacetic acid => 2-Hydroxyphenylacetate. Phenylacetic acid + [Reduced NADPH---hemoprotein reductase] + Oxygen <=> 2-Hydroxyphenylacetate + [Oxidized NADPH---hemoprotein reductase] + H2O (R05487, EC 1.14.14.54). Catalysed by phenylacetate 2-hydroxylase: PpBr36_05425.
  Phenylpyruvate <=> L-Phenylalanine. L-Phenylalanine + 2-Oxoglutarate <=> Phenylpyruvate + L-Glutamate (R00694, EC 2.6.1.1, 2.6.1.5, 2.6.1.57, 2.6.1.9). Catalysed by histidinol-phosphate aminotransferase: PpBr36_04680; aromatic amino acid aminotransferase I / 2-aminoadipate transaminase: PpBr36_07692; aspartate aminotransferase, cytoplasmic: PpBr36_03441, PpBr36_04641; aspartate aminotransferase, mitochondrial: PpBr36_06126.
  Phenylpyruvate => 2-Hydroxyphenylacetate. Phenylpyruvate + Oxygen <=> 2-Hydroxyphenylacetate + CO2 (R01372, EC 1.13.11.27). Catalysed by 4-hydroxyphenylpyruvate dioxygenase: PpBr36_07183.
  L-Phenylalanine => Phenylpyruvate. L-Phenylalanine + H2O + Oxygen <=> Phenylpyruvate + Ammonia + Hydrogen peroxide (R00689, EC 1.4.3.2). Catalysed by L-amino-acid oxidase: PpBr36_00898, PpBr36_02533, PpBr36_07936.
  2-Phenylacetamide => Phenylacetic acid. 2-Phenylacetamide + H2O <=> Phenylacetic acid + Ammonia (R02540, EC 3.5.1.4). Catalysed by amidase: PpBr36_04892, PpBr36_05470, PpBr36_06629, PpBr36_10482.
  L-Phenylalanine => trans-Cinnamate. L-Phenylalanine <=> trans-Cinnamate + Ammonia (R00697, EC 4.3.1.24). Catalysed by phenylalanine ammonia-lyase: PpBr36_04848.
  L-Phenylalanine => 2-Phenylacetamide. L-Phenylalanine + Oxygen <=> 2-Phenylacetamide + CO2 (R00698, EC 1.11.1.21). Catalysed by catalase-peroxidase: PpBr36_04016, PpBr36_04784.
  Phenethylamine <=> Phenylacetaldehyde. Phenethylamine + Oxygen + H2O <=> Phenylacetaldehyde + Ammonia + Hydrogen peroxide (R02613, EC 1.4.3.21). Catalysed by primary-amine oxidase: PpBr36_00010, PpBr36_02627, PpBr36_02682, PpBr36_06474, PpBr36_09752, PpBr36_10087.
